L-threonine degradation via oxydo-reductase pathway in Hoylesella oralis ATCC 33269

Class: Amino-acid degradation. Proteins placed by automatic annotation (unreviewed entries).

Sub-pathway: glycine from L-threonine
Step 2 of 2: glycine C-acetyltransferase (EC 2.3.1.29). Genes: kbl (HMPREF0663_10709, E7RLH5)
  glycine + acetyl-CoA = (2S)-2-amino-3-oxobutanoate + CoA [RHEA:20736]
